Arginine and proline metabolism in Klebsiella africana
Subsystem of 2489010.4 (emmamglass/ProbioticsAndWomensHealth), a genome-scale metabolic model of Klebsiella africana. It holds 42 reactions and 70 genes.
The model file names no subsystems; reactions are grouped by the subsystem or pathway that their identifiers have in BiGG, VMH, KEGG or MetaCyc, so a group may be only a fragment of its pathway.
Gene identifiers with a prefix, such as acb:A1S_1269, appear to be sequence matches in KEGG and can belong to other species.

reaction | equation | compartment | EC | gene rule | PMID
rxn00002_c: Urea-1-carboxylate amidohydrolase | Allophanate + H2O + 3 H+ => 2 CO2 + 2 NH3 | cytosol | 3.5.1.54 | acb:A1S_1269 or rle:pRL100433 or ndp:E2C04_14660 | -
rxn38142_c: 4-Guanidinobutanamide amidohydrolase | 4-Guanidinobutanamide + H2O => 4-Guanidinobutanoate + NH3 | cytosol | 3.5.1.4 | mvq:MYVA_1393 or lagg:B0E33_10030 or kra:Krad_2081 | -
rxn01462_c: 4-Guanidinobutanoate amidinohydrolase | H2O + 4-Guanidinobutanoate => Urea + GABA | cytosol | 3.5.3.7 | kpv:KPNIH29_20300 | -
rxn30209_c: 1-pyrroline dehydrogenase | 4-Aminobutanal + H2O + NAD <=> NADH + 2 H+ + GABA | cytosol | 1.2.1.-, 1.2.1.19, 1.2.1.3 | kqv:B8P98_12870 | -
rxn05128_c: 4-(Glutamylamino)butanoate amidohydrolase | H2O + gamma-Glutamyl-GABA <=> L-Glutamate + GABA | cytosol | 3.5.1.94 | kpv:KPNIH29_09480 | -
rxn33610_c: Amino-Acid N-Acetyltransferase | Acetyl-CoA + L-Glutamate => N-Acetyl-L-glutamate + CoA + H+ | cytosol | 2.3.1.1 | aqg:HRU87_06435 or kpn:KPN_03226 or bvv:BHK69_01650 or dsy:DSY1415 or plul:FOB45_05590 or spri:SPRI_3396 or nth:Nther_2394 or bts:Btus_1072 or rbn:RBXJA2T_00809 or rhj:HZY79_04740 or dak:DaAHT2_1663 | -
rxn30332_c: ACETYLGLUTKIN-RXN | ATP + N-Acetyl-L-glutamate <=> ADP + n-acetylglutamyl-phosphate | cytosol | 2.7.2.8 | kpm:KPHS_01010 | -
rxn30339_c: N-Acetyl-G-Glutamyl-Phosphate Reductase, Irreversible, Mitochondrial | n-acetylglutamyl-phosphate + NADPH + H+ <=> 2-Acetamido-5-oxopentanoate + NADP + Phosphate | cytosol | 1.2.1.38 | kpz:KPNIH27_00530 | -
rxn30089_c: 2-N-acetyl-L-ornithine:2-oxoglutarate 5-aminotransferase | 2-Oxoglutarate + N-Acetylornithine <=> L-Glutamate + 2-Acetamido-5-oxopentanoate | cytosol | 2.6.1.11 | kqv:B8P98_01920 | -
rxn32708_c: N-Succinyl-L-Glutamate Amidohydrolase | N-Succinyl-L-glutamate + H2O <=> L-Glutamate + Succinate | cytosol | 3.5.1.96 | kpz:KPNIH27_11695 or kpn:KPN_01225 | -
rxn33174_c: N2-Succinyl-L-Ornithine:2-Oxoglutarate 5-Aminotransferase | N2-Succinyl-L-ornithine + 2-Oxoglutarate <=> N-Succinyl-L-glutamate 5-semialdehyde + L-Glutamate | cytosol | 2.6.1.13, 2.6.1.81 | kpu:KP1_2251 or kpn:KPN_01493 | -
rxn32253_c: L-erythro-4-Hydroxyglutamate:2-oxoglutarate aminotransferase | (2S,4R)-2-amino-4-hydroxypentanedioate + 2-Oxoglutarate <=> (2R)-2-hydroxy-4-oxopentanedioate + L-Glutamate | cytosol | 2.6.1.1, 2.6.1.23 | kpn:KPN_00955 | -
rxn00856_c: putrescine:2-oxoglutarate aminotransferase | 2-Oxoglutarate + Putrescine <=> L-Glutamate + 4-Aminobutanal | cytosol | 2.6.1.29, 2.6.1.82 | kva:Kvar_0599 | -
rxn33820_c: L-Glutamate 5-semialdehyde:NAD+ oxidoreductase | H2O + NAD + L-Glutamate5-semialdehyde <=> NADH + L-Glutamate + 2 H+ | cytosol | 1.2.1.88, 1.5.1.12 | kpe:KPK_3517 | -
rxn38123_c: ATP-L-glutamate 5-phosphotransferase | ATP + L-Glutamate <=> ADP + L-Glutamyl 5-phosphate | cytosol | 2.7.2.11 | kpn:KPN_00281 | -
rxn34567_c: Glutamate-5-Semialdehyde Dehydrogenase, Glyoxysome | L-Glutamyl 5-phosphate + NADPH + H+ => L-Glutamate5-semialdehyde + NADP + Phosphate | cytosol | 1.2.1.41 | kpu:KP1_1132 | -
rxn05123_c: glutamate putrescine ligase | ATP + L-Glutamate + Putrescine => gamma-L-Glutamylputrescine + ADP + Phosphate + H+ | cytosol | 6.3.1.11 | kpn:KPN_01021 | -
rxn05124_c: rxn05124 | gamma-L-Glutamylputrescine + H2O + O2 => gamma-glutamyl-gamma-butyraldehyde + NH3 + H2O2 | cytosol | 1.4.3.-, 1.4.3.M3 | bac:BamMC406_5161 or kqv:B8P98_18185 or ear:CCG31294 | -
rxn05126_c: rxn05126 | gamma-glutamyl-gamma-butyraldehyde + H2O + NAD <=> gamma-Glutamyl-GABA + NADH + 2 H+ | cytosol | 1.2.1.- | kpt:VK055_1459 | -
rxn05127_c: gamma-glutamyl-gamma aminobutyric acid dehydrogenase | H2O + NADP + gamma-glutamyl-gamma-butyraldehyde <=> NADPH + 2 H+ + gamma-Glutamyl-GABA | cytosol | 1.2.1.- | kpt:VK055_1459 | -
rxn32844_c: N-Succinyl-L-Glutamate 5-Semialdehyde:Nad+ Oxidoreductase | H2O + NAD + N-Succinyl-L-glutamate 5-semialdehyde <=> NADH + 2 H+ + N-Succinyl-L-glutamate | cytosol | 1.2.1.-, 1.2.1.71 | kpu:KP1_2253 or kvq:SP68_00880 | -
rxn01635_c: 1-Pyrroline-4-hydroxy-2-carboxylate aminohydrolase (decyclizing) | 2,5-Dioxopentanoate + NH3 => 1-Pyrroline-4-hydroxy-2-carboxylate + H2O + H+ | cytosol | 3.5.4.22 | kpy:KPNIH31_04600 or chq:AQ619_05620 | -
rxn30397_c: HPROa | trans-4-Hydroxy-L-proline + NAD <=> 3-Hydroxy-L-1-pyrroline-5-carboxylate + NADH + 2 H+ | cytosol | 1.5.1.2 | aka:TKWG_11425 or srw:TUE45_01401 or kpv:KPNIH29_05555 | -
rxn30398_c: L-hydroxyproline dehydrogenase (NADP) | NADP + trans-4-Hydroxy-L-proline <=> NADPH + 2 H+ + 3-Hydroxy-L-1-pyrroline-5-carboxylate | cytosol | 1.5.1.2 | aka:TKWG_11425 or srw:TUE45_01401 or kpv:KPNIH29_05555 | -
rxn02360_c: trans-4-Hydroxy-L-proline 2-epimerase | trans-4-Hydroxy-L-proline <=> cis-4-Hydroxy-D-proline | cytosol | 5.1.1.8 | kpi:D364_24425 | -
rxn02090_c: Creatinine iminohydrolase | Creatinine + H2O + H+ <=> N-Methylhydantoin + NH3 | cytosol | 3.5.4.1, 3.5.4.21 | kpy:KPNIH31_07410 or kpj:N559_2250 or kqv:B8P98_12235 or kqv:B8P98_01890 | -
rxn33032_c: Succinyl-Coa:L-Arginine N2-Succinyltransferase | L-Arginine + Succinyl-CoA => CoA + H+ + N2-Succinyl-L-arginine | cytosol | 2.3.1.109 | kpt:VK055_1236 or kpn:KPN_01494 | -
rxn33730_c: N2-Succinyl-L-Arginine Iminohydrolase (Decarboxylating) | N2-Succinyl-L-arginine + 2 H2O + 2 H+ => CO2 + 2 NH3 + N2-Succinyl-L-ornithine | cytosol | 2.6.1.69, 3.5.3.23 | kpi:D364_06345 or kpv:KPNIH29_11915 | -
rxn28377_c: N-acetyl-L-citrulline amidohydrolase | N-Acetyl-L-citrulline + H2O <=> Acetate + Citrulline | cytosol | 3.5.1.16 | kpp:A79E_4942 | -
rxn30596_c: 2-N-acetyl-L-ornithine amidohydrolase | N-Acetylornithine + H2O <=> Acetate + Ornithine | cytosol | 3.5.1.14, 3.5.1.16 | kpp:A79E_4942 | -
rxn28051_c: Carbamoyl-phosphate:L-ornithine carbamoyltransferase | Ornithine + Carbamoylphosphate => Phosphate + H+ + Citrulline | cytosol | 2.1.3.3 | kpu:KP1_0539 | -
rxn31977_c: Ornithine Decarboxylase | Ornithine + H+ => CO2 + Putrescine | cytosol | 4.1.1.17 | nsh:GXM_10276 or kpi:D364_17490 | -
rxn00855_c: Acetyl-Coa:Putrescine N-Acetyltransferase | Putrescine + Acetyl-CoA => N-Acetylputrescine + CoA + H+ | cytosol | 2.3.1.57 | bxi:BK049_05460 or nac:AQV86_03820 or chg:AXF12_05590 or bson:S101395_02358 or kqu:AVR78_17030 or sje:AAV35_000985 | -
rxn31997_c: N-Acetylputrescine:oxygen | H2O + O2 + N-Acetylputrescine => N4-Acetylaminobutanal + NH3 + H2O2 | cytosol | 1.4.3.4 | mcq:BN44_60679 or sedi:EBB79_02775 | -
rxn00471_c: L-Ornithine Ammonia-Lyase (Cyclizing; L-Proline-Forming) | Ornithine => L-Proline + NH3 | cytosol | 4.3.1.12 | car:cauri_1343 | -
rxn00933_c: Proline Racemase | L-Proline => D-Proline | cytosol | 5.1.1.4 | hdi:HDIA_0807 | -
rxn38909_c: 1-pyrroline-5-carboxylate reductase | NADP + L-Proline <=> 1-Pyrroline-5-carboxylate + NADPH + 2 H+ | cytosol | 1.5.1.2 | aka:TKWG_11425 or srw:TUE45_01401 or kpv:KPNIH29_05555 | -
rxn38910_c: 1-pyrroline-5-carboxylate reductase | NAD + L-Proline <=> NADH + 2 H+ + 1-Pyrroline-5-carboxylate | cytosol | 1.5.1.2 | aka:TKWG_11425 or srw:TUE45_01401 or kpv:KPNIH29_05555 | -
rxn03424_c: L-erythro-4-Hydroxyglutamate:NAD+ oxidoreductase | 4-Hydroxy-L-glutamate + NADH + 2 H+ <=> L-4-Hydroxyglutamatesemialdehyde + H2O + NAD | cytosol | 1.5.1.12, 1.5.99.8 | kpe:KPK_3517 | -
rxn35371_c: ARGDC | L-Arginine + H+ <=> CO2 + Agmatine | cytosol | 4.1.1.19 | kqu:AVR78_00755 | -
rxn33452_c: Agmatinase | Agmatine + H2O => Urea + Putrescine | cytosol | 3.5.3.11 | kpn:KPN_03373 | -
rxn01374_c: Creatinine amidohydrolase | Creatinine + H2O <=> Creatine | cytosol | 3.5.2.10 | kvq:SP68_03785 | -

Genes: acb:A1S_1269, rle:pRL100433, ndp:E2C04_14660, aqg:HRU87_06435, kpn:KPN_03226, bvv:BHK69_01650, dsy:DSY1415, plul:FOB45_05590, spri:SPRI_3396, nth:Nther_2394, bts:Btus_1072, rbn:RBXJA2T_00809, rhj:HZY79_04740, dak:DaAHT2_1663, kpz:KPNIH27_11695, kpn:KPN_01225, kpu:KP1_0539, hdi:HDIA_0807, kpu:KP1_1132, bxi:BK049_05460, nac:AQV86_03820, chg:AXF12_05590, bson:S101395_02358, kqu:AVR78_17030, sje:AAV35_000985, mvq:MYVA_1393, lagg:B0E33_10030, kra:Krad_2081, kpu:KP1_2251, kpn:KPN_01493, kpy:KPNIH31_04600, chq:AQ619_05620, kpn:KPN_00955, nsh:GXM_10276, kpi:D364_17490, aka:TKWG_11425, srw:TUE45_01401, kpv:KPNIH29_05555, kpi:D364_24425, car:cauri_1343, kpi:D364_06345, kpv:KPNIH29_11915, kpz:KPNIH27_00530, kpt:VK055_1459, mcq:BN44_60679, sedi:EBB79_02775, kpv:KPNIH29_20300, kpn:KPN_03373, kpy:KPNIH31_07410, kpj:N559_2250, kqv:B8P98_12235, kqv:B8P98_01890, kpt:VK055_1236, kpn:KPN_01494, kqv:B8P98_12870, kpp:A79E_4942, kpu:KP1_2253, kvq:SP68_00880, kqv:B8P98_01920, bac:BamMC406_5161, kqv:B8P98_18185, ear:CCG31294, kpv:KPNIH29_09480, kva:Kvar_0599, kpm:KPHS_01010, kpe:KPK_3517, kqu:AVR78_00755, kpn:KPN_00281, kvq:SP68_03785, kpn:KPN_01021